L-phenylalanine biosynthesis in Pseudomonas reidholzensis

Class: Amino-acid biosynthesis. Proteins placed by automatic annotation (unreviewed entries).

Sub-pathway: phenylpyruvate from prephenate
Step 1 of 1: prephenate dehydratase (EC 4.2.1.51); chorismate mutase (EC 5.4.99.5). Genes: pheA (CCOS865_01666, A0A383RRM4)
  prephenate + H(+) = 3-phenylpyruvate + CO2 + H2O [RHEA:21648]
  chorismate = prephenate [RHEA:13897]
